benzoyl-β-D-glucopyranose biosynthesis

Organism: Trifolium pratense
Source: RedcloverCyc enzyme list, placed on PMN pathways by enzyme name (computationally predicted pathway/genome database)

Reactions in order:
1. benzoate + UDP-α-D-glucose => benzoyl-β-D-glucopyranose + UDP (EC 2.4.1; RXN-11660)
   enzyme: UDP-glucose: benzoate glucosyltransferase, encoded by TP57577_TGAC_V2_GENE6797

Genes (1): TP57577_TGAC_V2_GENE6797

Identifier: PWY-7468
Synonyms: benzoyl-β-D-glucose biosynthesis
Pathway class: Phenylpropanoid Derivative Biosynthesis
Linked pathways: benzoate -> benzoate biosynthesis I (CoA-dependent, β-oxidative)
Evidence in the reference record: experimental
References: PMID 16995908, 22639586, 21876149, 21443624, 20835386, 10536024, 15148404, 20040536, 23532069, 23258535

Summary (from the reference record of this pathway):
Avenacins are triterpene glucosides which act as phytoalexins and allelopathic agents conferring resistance against soil-borne pathogens and influencing the development of close neighbors [PMID 10536024, 16995908]. The occurrence of the phytoalexic avenacins appears to be restricted to the genus Avena which is an expression of a highly specialized defense biochemistry. In general, triterpenes are valued compounds with a wide range of commercial applications and because of that in the focus of metabolic engineering. One of the major goals is to re-introduce lost traits of resistance into cultivated crops [PMID 22639586]. As a general rule genes in plant biochemical pathways, unlike bacterial biochemical pathways, have been regarded as unlinked. However, the avenacin biosynthesis appears to be carried out by an avenacin biosynthetic gene cluster which implies a high degree of coordination regarding avenacin synthesis, transport and sequestration, all of which must be precisely orchestrated in time and space between different cell organelles and compartments [PMID 21876149, 15148404, 21443624, 20040536]. The formation of benzoyl-β-D-glucopyranose (this pathway) as acyl-donor is critical for the biosynthesis of avenacin A-2 (see avenacin A-2 biosynthesis) and the other benzoate acylated avenacin, i.e. avenacin B-2. It has been demonstrated that the C-21 acylation of the avenacin skeleton is pivotal for the biological activity of this antimicrobial agent [PMID 20835386]. The glucosylation of benzoate is catalyzed by two glucosyltransferases, SAD10 (UGT74H5) and UGT74H6 which are capable to glucosylate both anthranilate and benzoate. SAD10 appears to be included in the avenacin biosynthetic gene cluster but UGT74H6, although catalyzing the same reaction, albeit with lower efficiency, may have other or additional biochemical functions in Avena [PMID 23258535]. Co-expression of three SAD gens, i.e. SAD9 (anthranilate N-methyltransferase), SAD10 (N-methylanthranilate glucosyltransferase) and SAD7 (des-acyl avenacin A acyltransferase) demonstrated that those SAD genes are involved in consecutive steps of the acylation of avenacin and that a loss of any of them resulted in enhanced disease susceptibility of the respective mutant [PMID 23532069].
